Pentose phosphate pathway in Desulfosporosinus youngiae DSM 17734
Subsystem of EMBL GEMs Desulfosporosinus youngiae DSM 17734, a genome-scale metabolic model of Desulfosporosinus youngiae DSM 17734. It holds 6 reactions and 6 genes.
The model file names no subsystems; reactions are grouped by the subsystem or pathway that their identifiers have in BiGG, VMH, KEGG or MetaCyc, so a group may be only a fragment of its pathway.

1. Sedoheptulose 1,7-bisphosphate D-glyceraldehyde-3-phosphate-lyase, EC 4.1.2.13
   Sedoheptulose 1,7-bisphosphate <=> Dihydroxyacetone phosphate + D-Erythrose 4-phosphate  (cytosol)
   Genes: WP_007787601.1

2. Transaldolase, EC 2.2.1.2
   Glyceraldehyde 3-phosphate + Sedoheptulose 7-phosphate <=> D-Erythrose 4-phosphate + D-Fructose 6-phosphate  (cytosol)
   Genes: WP_007787600.1

3. Transketolase, EC 2.2.1.1
   D-Erythrose 4-phosphate + D-Xylulose 5-phosphate <=> D-Fructose 6-phosphate + Glyceraldehyde 3-phosphate  (cytosol)
   Genes: WP_007787530.1 and WP_007787531.1

4. Transketolase, EC 2.2.1.1
   Alpha-D-Ribose 5-phosphate + D-Xylulose 5-phosphate <=> Glyceraldehyde 3-phosphate + Sedoheptulose 7-phosphate  (cytosol)
   Genes: WP_007787530.1 and WP_007787531.1

5. Ribose-5-phosphate isomerase, EC 5.3.1.6
   Alpha-D-Ribose 5-phosphate <=> D-Ribulose 5-phosphate  (cytosol)
   Genes: WP_007787592.1

6. Ribulose 5-phosphate 3-epimerase, EC 5.1.3.1
   D-Ribulose 5-phosphate <=> D-Xylulose 5-phosphate  (cytosol)
   Genes: WP_007786399.1

Genes: WP_007787601.1, WP_007786399.1, WP_007787592.1, WP_007787600.1, WP_007787530.1, WP_007787531.1